Organism: Sphingopyxis terrae subsp. ummariensis. Proteins placed by automatic annotation (unreviewed entries).

Member: glucose-6-phosphate isomerase (EC 5.3.1.9). Genes: pgi (SAMN06295984_0252, A0A1Y6EDQ3)
  alpha-D-glucose 6-phosphate = beta-D-fructose 6-phosphate [RHEA:11816]
Member: triose-phosphate isomerase (EC 5.3.1.1). Genes: tpiA (SAMN06295984_0314, A0A1Y6EAZ2)
  D-glyceraldehyde 3-phosphate = dihydroxyacetone phosphate [RHEA:18585]
Member: phosphoenolpyruvate carboxykinase (ATP) (EC 4.1.1.49). Genes: pckA (SAMN06295984_2197, A0A1Y6FPS8)
  oxaloacetate + ATP = phosphoenolpyruvate + ADP + CO2 [RHEA:18617]

Pathway: gluconeogenesis (carbohydrate biosynthesis) in Sphingopyxis terrae subsp. ummariensis.
